MapMan bin: Nucleotide metabolism > pyrimidines > de novo biosynthesis > aspartate transcarbamoylase
Species: Brassica rapa
Database: MapMan bin assignment (PLAZA 5.0)
Identifier: 6.2.1.2
Parent bin: Nucleotide metabolism > pyrimidines > de novo biosynthesis

Genes assigned to this bin (2):
- BraA01t03532Z
- BraA05t21737Z
